UDP-alpha-D-glucuronate biosynthesis in Coraliomargarita akajimensis DSM 45221

Class: Nucleotide-sugar biosynthesis. Proteins placed by automatic annotation (unreviewed entries).

Sub-pathway: UDP-alpha-D-glucuronate from UDP-alpha-D-glucose
Step 1 of 1: UDP-glucose 6-dehydrogenase (EC 1.1.1.22). Genes: Caka_1567 (D5EJI7)
  UDP-alpha-D-glucose + 2 NAD(+) + H2O = UDP-alpha-D-glucuronate + 2 NADH + 3 H(+) [RHEA:23596]
